Organism: Xenorhabdus ishibashii. Proteins placed by automatic annotation (unreviewed entries).

Sub-pathway: 2-hydroxy-3-oxobutyl phosphate from D-ribulose 5-phosphate
Step 1 of 1: 3,4-dihydroxy-2-butanone-4-phosphate synthase (EC 4.1.99.12). Genes: ribB (Xish_01140, A0A2D0KEX5)
  D-ribulose 5-phosphate = (2S)-2-hydroxy-3-oxobutyl phosphate + formate + H(+) [RHEA:18457]

Sub-pathway: 5-amino-6-(D-ribitylamino)uracil from GTP
Step 1 of 4: GTP cyclohydrolase II (EC 3.5.4.25). Genes: ribA (Xish_03432, A0A2D0KAQ5)
  GTP + 4 H2O = 2,5-diamino-6-hydroxy-4-(5-phosphoribosylamino)-pyrimidine + formate + 2 phosphate + 3 H(+) [RHEA:23704]
Step 2 of 4: diaminohydroxyphosphoribosylaminopyrimidine deaminase (EC 3.5.4.26); 5-amino-6-(5-phosphoribosylamino)uracil reductase (EC 1.1.1.193). Genes: ribD (Xish_02353, A0A2D0KIA0)
  2,5-diamino-6-hydroxy-4-(5-phosphoribosylamino)-pyrimidine + H2O + H(+) = 5-amino-6-(5-phospho-D-ribosylamino)uracil + NH4(+) [RHEA:21868]
  5-amino-6-(5-phospho-D-ribitylamino)uracil + NADP(+) = 5-amino-6-(5-phospho-D-ribosylamino)uracil + NADPH + H(+) [RHEA:17845]

Sub-pathway: riboflavin from 2-hydroxy-3-oxobutyl phosphate and 5-amino-6-(D-ribitylamino)uracil
Step 1 of 2: 6,7-dimethyl-8-ribityllumazine synthase (EC 2.5.1.78). Genes: ribH (Xish_02352, A0A2D0KI56)
  (2S)-2-hydroxy-3-oxobutyl phosphate + 5-amino-6-(D-ribitylamino)uracil = 6,7-dimethyl-8-(1-D-ribityl)lumazine + phosphate + 2 H2O + H(+) [RHEA:26152]
Step 2 of 2: riboflavin synthase (EC 2.5.1.9). Genes: Xish_03559 (A0A2D0KAM6)
  2 6,7-dimethyl-8-(1-D-ribityl)lumazine + H(+) = 5-amino-6-(D-ribitylamino)uracil + riboflavin [RHEA:20772]

Pathway: riboflavin biosynthesis (cofactor biosynthesis) in Xenorhabdus ishibashii.
